A KEGG organism pathway
Organism: Sphingobium yanoikuyae (Prokaryotes > Bacteria > Alphaproteobacteria > Sphingobium)
The steps and any description are KEGG's general ones. This genome's genes are matched to them by orthology.

[Reactions]
- 2,5-Dichloro-carboxymethylenebut-2-en-4-olide => 2,5-Dichloro-4-oxohex-2-enedioate. 2,5-Dichloro-carboxymethylenebut-2-en-4-olide + H2O <=> 2,5-Dichloro-4-oxohex-2-enedioate (R06835, EC 3.1.1.45). Catalysed by carboxymethylenebutenolidase: A6768_11125, A6768_21065, A6768_23915.
- cis-2-Chloro-4-carboxymethylenebut-2-en-1,4-olide => 2-Chloromaleylacetate. cis-2-Chloro-4-carboxymethylenebut-2-en-1,4-olide + H2O <=> 2-Chloromaleylacetate (R05511, EC 3.1.1.45). Catalysed by carboxymethylenebutenolidase: A6768_11125, A6768_21065, A6768_23915.
- trans-4-Carboxymethylenebut-2-en-4-olide => 2-Maleylacetate. trans-4-Carboxymethylenebut-2-en-4-olide + H2O <=> 2-Maleylacetate (R06838, EC 3.1.1.45). Catalysed by carboxymethylenebutenolidase: A6768_11125, A6768_21065, A6768_23915.
- 4-Chlorocatechol => 3-Chloro-cis,cis-muconate. 4-Chlorocatechol + Oxygen <=> 3-Chloro-cis,cis-muconate (R04258, EC 1.13.11.1). Catalysed by catechol 1,2-dioxygenase: A6768_16795.
- cis-4-Carboxymethylenebut-2-en-4-olide => 2-Maleylacetate. cis-4-Carboxymethylenebut-2-en-4-olide + H2O <=> 2-Maleylacetate (R03893, EC 3.1.1.45). Catalysed by carboxymethylenebutenolidase: A6768_11125, A6768_21065, A6768_23915.
- 3-Chloro-cis,cis-muconate => Protoanemonin. 3-Chloro-cis,cis-muconate <=> Protoanemonin + Hydrochloric acid + CO2 (R05390, EC 5.5.1.1). Catalysed by muconate cycloisomerase: A6768_16805.
- Protoanemonin => cis-Acetylacrylate. Protoanemonin + H2O <=> cis-Acetylacrylate (R05510, EC 3.1.1.45). Catalysed by carboxymethylenebutenolidase: A6768_11125, A6768_21065, A6768_23915.
- Tetrachlorocatechol => Tetrachloro-cis,cis-muconate. Tetrachlorocatechol + Oxygen <=> Tetrachloro-cis,cis-muconate (R09134, EC 1.13.11.1). Catalysed by catechol 1,2-dioxygenase: A6768_16795.
- 2,3,5-Trichlorodienelactone => 2,3,5-Trichloromaleylacetate. 2,3,5-Trichlorodienelactone + H2O <=> 2,3,5-Trichloromaleylacetate (R09136, EC 3.1.1.45). Catalysed by carboxymethylenebutenolidase: A6768_11125, A6768_21065, A6768_23915.

Name of this pathway: Chlorocyclohexane and chlorobenzene degradation - Sphingobium yanoikuyae
KEGG pathway sya00361
Class: Metabolism > Xenobiotics biodegradation and metabolism
